A KEGG organism pathway
Organism: Parasphingorhabdus cellanae (Prokaryotes > Bacteria > Alphaproteobacteria > Parasphingorhabdus)
Derived from the reference map by orthology, which does not show that the pathway is active here.
Only part of this genome's gene assignments is listed here.

[Reactions]
3-Oxo-OPC8-CoA => OPC6-CoA. OPC6-CoA + Acetyl-CoA <=> CoA + 3-Oxo-OPC8-CoA (R07891, EC 2.3.1.16). Catalysed by acetyl-CoA acyltransferase: J4G78_09795, J4G78_13655, J4G78_16470.
3-Oxo-OPC6-CoA => OPC4-CoA. OPC4-CoA + Acetyl-CoA <=> CoA + 3-Oxo-OPC6-CoA (R07895, EC 2.3.1.16). Catalysed by acetyl-CoA acyltransferase: J4G78_09795, J4G78_13655, J4G78_16470.
3-Oxo-OPC4-CoA => (+)-7-Isojasmonic acid CoA. (+)-7-Isojasmonic acid CoA + Acetyl-CoA <=> CoA + 3-Oxo-OPC4-CoA (R07899, EC 2.3.1.16). Catalysed by acetyl-CoA acyltransferase: J4G78_09795, J4G78_13655, J4G78_16470.
Phosphatidylcholine => (9Z,12Z,15Z)-Octadecatrienoic acid. Phosphatidylcholine + H2O <=> 1-Acyl-sn-glycero-3-phosphocholine + (9Z,12Z,15Z)-Octadecatrienoic acid (R07859, EC 3.1.1.4). Catalysed by TAG lipase / steryl ester hydrolase / phospholipase A2 / LPA acyltransferase: J4G78_17975.

This pathway is alpha-Linolenic acid metabolism - Parasphingorhabdus cellanae.
KEGG pathway parj00592
Class: Metabolism > Lipid metabolism
